A KEGG organism pathway
Organism: Neogale vison (American mink) (Eukaryotes > Animals > Mammals > Carnivora)
Projected from a reference pathway through KEGG orthologs, so not all of it need apply to this organism.

Interactions and regulation (reference wiring, genes placed by orthology):
- ITPR1/ITPR3 is linked to NOS1 and CALML3 group (CALML3, CALML4, CALM1, CALML6, CALM3, CALM2, 122891509 [CALM]) via Calcium cation.
- CALML3 group activates CAMK2D group (CAMK2D, CAMK2A, CAMK2G, CAMK2B).
- CAMK2D group activates NOS1 by phosphorylation.
- CAMK2D group indirectly activates MAPK3/MAPK1.
- NOS1 is linked to MAPK3/MAPK1 and RASD1 via Nitric oxide.
- NOS1 binds 122918385 [NOS1AP].
- 122918385 [NOS1AP] binds RASD1.
- RASD1 activates GNAI3 group (GNAI3, GNAI1, GNAI2, GNAO1, GNB1, GNB2, GNB3, GNB4, GNB5, GNG2, GNG3, GNG4, GNG5, GNG7, GNG8, GNG10, GNG11, GNG12, GNG14, GNG13, GNGT1, GNGT2, 122901985 [GNG5], 122906945 [GNG5]).
- GNAI3 group indirectly activates MAPK3/MAPK1.
- MAPK3/MAPK1 activates RPS6KA5 by phosphorylation.
- RPS6KA5 activates CREB1 by phosphorylation.
- CREB1 induces expression of PER1/PER2/PER3 and FOS.
- RYR1/RYR2/RYR3 is linked to NOS1 and CALML3 group via Calcium cation.
- L-Glutamate is linked to GRIA1 group (GRIA1, GRIA2, GRIA3, GRIA4) and GRIN1 group (GRIN1, GRIN2A, GRIN2B, GRIN2C, GRIN2D) (relation type not given).
- GRIN1 group is linked to NOS1 and CALML3 group via Calcium cation.
- GRIN1 group indirectly activates CACNA1G/CACNA1H/CACNA1I.
- CACNA1G/CACNA1H/CACNA1I is linked to NOS1 and CALML3 group via Calcium cation.
- GRIA1 group indirectly activates GRIN1 group.
- GRIN1 group indirectly activates CACNA1C/CACNA1D.
- CACNA1C/CACNA1D is linked to CALML3 group and NOS1 via Calcium cation.
- NOS1 is linked to GUCY1A1 group (GUCY1A1, GUCY1A2, GUCY1B1, 122907061 [GUCY1B]) via Nitric oxide.
- GUCY1A1 group is linked to PRKG1/PRKG2 via 3',5'-Cyclic GMP.
- PRKG1/PRKG2 indirectly activates CREB1.
- ADCYAP1 activates ADCYAP1R1.
- ADCYAP1R1 activates GNB1 group (GNB1, GNB2, GNB3, GNB4, GNB5, GNG2, GNG3, GNG4, GNG5, GNG7, GNG8, GNG10, GNG11, GNG12, GNG14, GNG13, GNGT1, GNGT2, 122915932 [GNAS], 122915933 [GNAS], 122901985 [GNG5], 122906945 [GNG5]).
- GNB1 group activates ADCY1 group (ADCY1, ADCY2, ADCY3, ADCY4, ADCY5, ADCY6, ADCY7, ADCY8, ADCY9, ADCY10, 122899450 [ADCY10]).
- ADCY1 group is linked to PRKACB/PRKACA via 3',5'-Cyclic AMP.
- PRKACB/PRKACA activates CREB1 by phosphorylation.
- PRKACB/PRKACA indirectly activates RPS6KA5.
- ADCYAP1R1 activates 122915932 [GNAS]/122915933 [GNAS].
- 122915932 [GNAS]/122915933 [GNAS] activates ADCY1 group.
- 122915932 [GNAS]/122915933 [GNAS] dissociates from GNB2 group (GNB1, GNB2, GNB3, GNB4, GNB5, GNG2, GNG3, GNG4, GNG5, GNG7, GNG8, GNG10, GNG11, GNG12, GNG14, GNG13, GNGT1, GNGT2, 122901985 [GNG5], 122906945 [GNG5]).
- GNB2 group indirectly activates MAPK3/MAPK1.
- RASD1 indirectly inhibits GNB2 group and PRKACB/PRKACA.
- Melatonin is linked to MTNR1B and MTNR1A (relation type not given).
- MTNR1B activates GNAI1 group (GNAI3, GNAI1, GNAI2, GNB1, GNB2, GNB3, GNB4, GNB5, GNG2, GNG3, GNG4, GNG5, GNG7, GNG8, GNG10, GNG11, GNG12, GNG14, GNG13, GNGT1, GNGT2, 122901985 [GNG5], 122906945 [GNG5]) and GNAQ group (GNAQ, GNB1, GNB2, GNB3, GNB4, GNB5, GNG2, GNG3, GNG4, GNG5, GNG7, GNG8, GNG10, GNG11, GNG12, GNG14, GNG13, GNGT1, GNGT2, 122901985 [GNG5], 122906945 [GNG5]).
- GNAI1 group inhibits ADCY1 group.
- GNAQ group activates PLCB3/PLCB1/PLCB4.
- PLCB3/PLCB1/PLCB4 is linked to PRKCA/PRKCB/PRKCG via Diacylglycerol.
- MTNR1A activates GNAI1 group.
- GNAI1 group activates KCNJ3 group (KCNJ3, KCNJ6, KCNJ9, KCNJ5).

Genes:
- 122891509: calmodulin-like [K02183]
- CALML3 (122891793): calmodulin-like protein 3 [K02183]
- CALML4 (122893865): calmodulin-like protein 4 [K02183]
- CALM1 (122894399): calmodulin-1 [K02183]
- CALML6 (122898670): calmodulin-like protein 6 [K02183]
- CALM3 (122911918): calmodulin-3 [K02183]
- CALM2 (122916371): calmodulin-2 [K02183]
- PER2 (122902460): period circadian protein 2 [K02633]
- PRKCA (122906063): protein kinase C alpha type [K02677; EC 2.7.11.13]
- MTNR1A (122919285): melatonin receptor type 1A [K04285]
- MTNR1B (122913479): melatonin receptor type 1B [K04286]
- PRKACB (122900129): cAMP-dependent protein kinase catalytic subunit beta isoform X1 [K04345; EC 2.7.11.11]
- PRKACA (122909651): cAMP-dependent protein kinase catalytic subunit alpha [K04345; EC 2.7.11.11]
- GNG12 (122900073): guanine nucleotide-binding protein G(I)/G(S)/G(O) subunit gamma-12 [K04347]
- GNG14 (122909693): putative guanine nucleotide-binding protein G(I)/G(S)/G(O) subunit gamma-14 [K04347]
- MAPK3 (122895342): mitogen-activated protein kinase 3 [K04371; EC 2.7.11.24]
- MAPK1 (122903200): mitogen-activated protein kinase 1 [K04371; EC 2.7.11.24]
- FOS (122893478): proto-oncogene c-Fos [K04379]
- RPS6KA5 (122892980): ribosomal protein S6 kinase alpha-5 isoform X1 [K04445; EC 2.7.11.1]
- CAMK2D (122889234): calcium/calmodulin-dependent protein kinase type II subunit delta isoform X1 [K04515; EC 2.7.11.17]
- CAMK2A (122894107): calcium/calmodulin-dependent protein kinase type II subunit alpha isoform X1 [K04515; EC 2.7.11.17]
- CAMK2G (122900805): calcium/calmodulin-dependent protein kinase type II subunit gamma isoform X1 [K04515; EC 2.7.11.17]
- CAMK2B (122904673): calcium/calmodulin-dependent protein kinase type II subunit beta isoform X1 [K04515; EC 2.7.11.17]
- GNAO1 (122911436): guanine nucleotide-binding protein G(o) subunit alpha isoform X1 [K04534]
- GNB1 (122899348): guanine nucleotide-binding protein G(I)/G(S)/G(T) subunit beta-1 [K04536]
- GNB2 (122896086): guanine nucleotide-binding protein G(I)/G(S)/G(T) subunit beta-2 [K04537]
- GNB4 (122908715): guanine nucleotide-binding protein subunit beta-4 [K04538]
- GNB5 (122892946): guanine nucleotide-binding protein subunit beta-5 [K04539]
- GNG3 (122913015): guanine nucleotide-binding protein G(I)/G(S)/G(O) subunit gamma-3 [K04540]
- GNG4 (122898876): guanine nucleotide-binding protein G(I)/G(S)/G(O) subunit gamma-4 isoform X1 [K04541]
- GNG5 (122900135): guanine nucleotide-binding protein G(I)/G(S)/G(O) subunit gamma-5 [K04542]
- 122901985: guanine nucleotide-binding protein G(I)/G(S)/G(O) subunit gamma-5 [K04542]
- 122906945: guanine nucleotide-binding protein G(I)/G(S)/G(O) subunit gamma-5 [K04542]
- GNG7 (122909910): guanine nucleotide-binding protein G(I)/G(S)/G(O) subunit gamma-7 [K04543]
- GNG8 (122913893): guanine nucleotide-binding protein G(I)/G(S)/G(O) subunit gamma-8 [K04544]
- GNG10 (122917352): guanine nucleotide-binding protein G(I)/G(S)/G(O) subunit gamma-10 [K04545]
- GNG11 (122904822): guanine nucleotide-binding protein G(I)/G(S)/G(O) subunit gamma-11 [K04546]
- GNG13 (122895413): guanine nucleotide-binding protein G(I)/G(S)/G(O) subunit gamma-13 [K04547]
- GNGT1 (122904821): guanine nucleotide-binding protein G(T) subunit gamma-T1 [K04548]
- GNGT2 (122906603): guanine nucleotide-binding protein G(I)/G(S)/G(O) subunit gamma-T2 [K04549]
- ADCYAP1R1 (122904961): pituitary adenylate cyclase-activating polypeptide type I receptor [K04587]
- GNAI3 (122900295): guanine nucleotide-binding protein G(i) subunit alpha-3 [K04630]
- GNAI1 (122904758): guanine nucleotide-binding protein G(i) subunit alpha-1 isoform X1 [K04630]
- GNAI2 (122909406): guanine nucleotide-binding protein G(i) subunit alpha-2 [K04630]
- 122915932: guanine nucleotide-binding protein G(s) subunit alpha [K04632]
- 122915933: guanine nucleotide-binding protein G(s) subunit alpha [K04632]
- GNAQ (122917675): guanine nucleotide-binding protein G(q) subunit alpha [K04634]
- CACNA1C (122892214): voltage-dependent L-type calcium channel subunit alpha-1C [K04850]
- CACNA1D (122909338): voltage-dependent L-type calcium channel subunit alpha-1D isoform X1 [K04851]
- CACNA1G (122906574): voltage-dependent T-type calcium channel subunit alpha-1G isoform X1 [K04854]
- CACNA1H (122896088): voltage-dependent T-type calcium channel subunit alpha-1H isoform X1 [K04855]
- CACNA1I (122890844): voltage-dependent T-type calcium channel subunit alpha-1I [K04856]
- ITPR1 (122909251): inositol 1,4,5-trisphosphate receptor type 1 isoform X1 [K04958]
- ITPR3 (122910530): inositol 1,4,5-trisphosphate receptor type 3 isoform X1 [K04960]
- RYR1 (122911638): ryanodine receptor 1 isoform X1 [K04961]
- RYR2 (122900634): ryanodine receptor 2 isoform X1 [K04962]
- RYR3 (122893253): LOW QUALITY PROTEIN: ryanodine receptor 3 [K04963]
- KCNJ3 (122902504): G protein-activated inward rectifier potassium channel 1 [K04997]
- KCNJ5 (122914052): potassium inwardly-rectifying channel subfamily J member 5 [K04999]
- KCNJ6 (122908293): G protein-activated inward rectifier potassium channel 2 isoform X1 [K05000]
- KCNJ9 (122918341): potassium inwardly-rectifying channel subfamily J member 9 [K05002]
- GRIA1 (122893731): glutamate receptor 1 isoform X1 [K05197]
- GRIA2 (122889500): glutamate receptor 2 isoform X1 [K05198]
- GRIA3 (122896322): glutamate receptor 3 isoform X1 [K05199]
- GRIA4 (122912242): glutamate receptor 4 isoform X1 [K05200]
- GRIN1 (122917067): glutamate receptor ionotropic, NMDA 1 isoform X1 [K05208]
- GRIN2A (122895385): glutamate receptor ionotropic, NMDA 2A isoform X1 [K05209]
- GRIN2B (122891466): glutamate receptor ionotropic, NMDA 2B [K05210]
- GRIN2C (122907539): glutamate receptor ionotropic, NMDA 2C isoform X1 [K05211]
- GRIN2D (122911876): glutamate receptor ionotropic, NMDA 2D [K05212]
- ADCYAP1 (122901953): pituitary adenylate cyclase-activating polypeptide [K05262]
- PLCB3 (122913059): 1-phosphatidylinositol 4,5-bisphosphate phosphodiesterase beta-3 [K05858; EC 3.1.4.11]
- PLCB1 (122916255): 1-phosphatidylinositol 4,5-bisphosphate phosphodiesterase beta-1 isoform X1 [K05858; EC 3.1.4.11]
- PLCB4 (122916256): 1-phosphatidylinositol 4,5-bisphosphate phosphodiesterase beta-4 isoform X1 [K05858; EC 3.1.4.11]
- CREB1 (122902244): cyclic AMP-responsive element-binding protein 1 isoform X1 [K05870]
- PRKG1 (122900680): cGMP-dependent protein kinase 1 isoform X1 [K07376; EC 2.7.11.12]
- GNB3 (122892610): guanine nucleotide-binding protein G(I)/G(S)/G(T) subunit beta-3 [K07825]
- GNG2 (122893048): guanine nucleotide-binding protein G(I)/G(S)/G(O) subunit gamma-2 [K07826]
- RASD1 (122907805): RAS, dexamethasone-induced Ras-related protein 1 [K07843]
- ADCY1 (122904661): adenylate cyclase type 1 [K08041; EC 4.6.1.1]
- ADCY2 (122896073): adenylate cyclase type 2 [K08042; EC 4.6.1.1]
- ADCY3 (122915263): adenylate cyclase type 3 [K08043; EC 4.6.1.1]
- ADCY4 (122893638): adenylate cyclase type 4 [K08044; EC 4.6.1.1]
- ADCY5 (122908870): adenylate cyclase type 5 isoform X1 [K08045; EC 4.6.1.1]
- ADCY6 (122892410): adenylate cyclase type 6 [K08046; EC 4.6.1.1]
- ADCY7 (122911463): adenylate cyclase type 7 isoform X1 [K08047; EC 4.6.1.1]
- ADCY8 (122904294): adenylate cyclase type 8 [K08048; EC 4.6.1.1]
- ADCY9 (122895879): adenylate cyclase type 9 [K08049; EC 4.6.1.1]
- 122899450: adenylate cyclase type 10-like [K11265; EC 4.6.1.1]
- ADCY10 (122918111): adenylate cyclase type 10 [K11265; EC 4.6.1.1]
- GUCY1A1 (122889489): guanylate cyclase soluble subunit alpha-1 [K12318; EC 4.6.1.2]
- GUCY1A2 (122912236): guanylate cyclase soluble subunit alpha-2 isoform X1 [K12318; EC 4.6.1.2]
- GUCY1B1 (122889492): guanylate cyclase soluble subunit beta-1 isoform X1 [K12319; EC 4.6.1.2]
- 122907061: guanylate cyclase soluble subunit beta-2-like [K12319; EC 4.6.1.2]
- NOS1 (122903384): nitric oxide synthase, brain isoform X1 [K13240; EC 1.14.13.39]
- 122918385: carboxyl-terminal PDZ ligand of neuronal nitric oxide synthase protein-like isoform X1 [K16513]
- PRKG2 (122889527): cGMP-dependent protein kinase 2 isoform X1 [K19477; EC 2.7.11.12]
- PRKCB (122895627): protein kinase C beta type isoform X1 [K19662; EC 2.7.11.13]
- PRKCG (122911685): protein kinase C gamma type [K19663; EC 2.7.11.13]
- PER1 (122906731): period circadian protein 1 [K21944]
- PER3 (122899411): period circadian protein 3 [K21945]

Name of this pathway: Circadian entrainment - Neogale vison (American mink)
KEGG pathway nvs04713
Class: Organismal Systems > Environmental adaptation
